Methylglyoxal degradation in Pontixanthobacter rizhaonensis

Class: Secondary metabolite metabolism. Proteins placed by automatic annotation (unreviewed entries).

Sub-pathway: (R)-lactate from methylglyoxal
Step 2 of 2: hydroxyacylglutathione hydrolase (EC 3.1.2.6). Genes: gloB (HKD42_06265, A0A848QLF8)
  an S-(2-hydroxyacyl)glutathione + H2O = a 2-hydroxy carboxylate + glutathione + H(+) [RHEA:21864]
